# Oxidative phosphorylation - Mycetohabitans endofungorum B60
KEGG pathway menf00190
Organism: Mycetohabitans endofungorum B60
The steps and any description are KEGG's general ones. This genome's genes are matched to them by orthology.
Only part of this genome's gene assignments is listed here.
Class: Metabolism > Energy metabolism

Reactions
* Ubiquinone + NADH + H+ => Ubiquinol + NAD+. Ubiquinone + NADH + H+ + 4 H+ <=> Ubiquinol + NAD+ + 4 H+ (R11945, EC 7.1.1.2). Catalysed by NADH-quinone oxidoreductase subunit F: nuoF (IHE33_08770); NADH-quinone oxidoreductase subunit H: nuoH (IHE33_08760); NADH-quinone oxidoreductase subunit L: nuoL (IHE33_08740).

Other genes on the map
* atpE (IHE33_00520): F-type H+-transporting ATPase subunit c [K02110]
* coxB (IHE33_10915): cytochrome c oxidase subunit II [K02275; EC 7.1.1.9]

Modules complete in this genome
* NADH:quinone oxidoreductase, prokaryotes (M00144)
* Cytochrome c oxidase, prokaryotes (M00155)
* F-type ATPase, prokaryotes and chloroplasts (M00157)
